# Gdi1
Organism: Rattus norvegicus (translated from human by orthology)
Identifier: P50398
Protein name: Rab GDP dissociation inhibitor alpha

Regulation collected from pathway and interaction resources:
1. A6JJR8 activates Gdi1 [NCI-PID, Wang; PMID 11239470]
2. Mapk11 activates Gdi1 [NCI-PID, Wang; PMID 11239470]
3. Binding partners, no direction known: A6HZ30 [BioGRID, HINT, HPRD, SPIKE; PMID 8836150, 33961781, 35271311, 16713569]; A6J690 [HPRD, SPIKE; PMID 16713569]; Cdc42 [HPRD, SPIKE; PMID 11583574, 16713569]; Lnx1 [HINT, IntAct; PMID 25910212, 25416956]; Rab1A [HINT, IntAct; PMID 19942850, 26496610, 33961781, 35271311]; Rab24 [HINT, SPIKE; PMID 20562859, 33961781, 35271311]; Rab4a [HINT, IntAct; PMID 19570034, 26496610, 33961781, 35271311]; Rab6a [HINT, HPRD; PMID 33961781, 35271311, 8175798]; Rab9a [BioGRID, HINT, HPRD; PMID 7744738, 26496610, 33961781, 35271311]; Rabac1 [HPRD, SPIKE; PMID 10751420, 16713569]; Rac2 [HPRD, SPIKE; PMID 9490022, 16713569]; Rhoh [HPRD, SPIKE; PMID 11809807, 16713569]; Usp25 [HINT, IntAct; PMID 33961781, 35914814]